# Rfc4
Organism: Rattus norvegicus (translated from human by orthology)
Evidence: text mining, prediction, high-throughput screens or automatic expansion of pathway diagrams; not curated as such by hand
Identifier: B4F778

Text-mined or predicted regulation:
- Transcription factors without a cited paper, each regulates transcription of Rfc4: A0A0A0MY02 [ARACNe-GTEx, ReMap, DoRothEA confidence C]; A0A8I5ZMQ8 [ARACNe-GTEx, PAZAR, DoRothEA confidence D]; Egr1, Fos, Gata3, Spi1, Tfap2c [PAZAR, DoRothEA confidence D]; Ets1 [JASPAR, PAZAR, DoRothEA confidence C]